Organism: Streptomonospora litoralis M2, genome GCF_004323735.1 (Actinomycetota); 10 of 11 orthologous groups of one pathway present.

- IlvA, Threonine deaminase (COG1171; EC 4.3.1.19): EKD16_RS04855 (WP_131097289.1, 312 aa), EKD16_RS13070 (WP_131098638.1, 309 aa), EKD16_RS13125 (WP_131098645.1, 320 aa)
  L-threonine = 2-oxobutanoate + NH4(+)
- IlvB, Acetolactate synthase large subunit (COG0028; EC 2.2.1.6): EKD16_RS04210 (WP_131097187.1, 559 aa), EKD16_RS05630 (WP_131097415.1, 586 aa), EKD16_RS08975 (WP_131097966.1, 555 aa), EKD16_RS10335 (WP_131098189.1, 581 aa), EKD16_RS11810 (WP_131098425.1, 598 aa), EKD16_RS11865 (WP_131098435.1, 562 aa), EKD16_RS12380 (WP_131098520.1, 584 aa)
  2 pyruvate + H(+) = (2S)-2-acetolactate + CO2
- IlvH, Acetolactate synthase small subunit (COG0440; EC 2.2.1.6): EKD16_RS05635 (WP_131097416.1, 174 aa)
  2 pyruvate + H(+) = (2S)-2-acetolactate + CO2
- IlvC, Ketol-acid reductoisomerase (COG0059; EC 1.1.1.86): EKD16_RS05640 (WP_207391438.1, 331 aa)
  (1) (2R)-2,3-dihydroxy-3-methylbutanoate + NADP(+) = (2S)-2-acetolactate + NADPH + H(+). (2) (2R,3R)-2,3-dihydroxy-3-methylpentanoate + NADP(+) = (S)-2-ethyl-2-hydroxy-3-oxobutanoate + NADPH + H(+)
- IlvD, Dihydroxyacid dehydratase (COG0129; EC 4.2.1.9): EKD16_RS12160 (WP_131098487.1, 606 aa), EKD16_RS15600 (WP_131099060.1, 571 aa), EKD16_RS16705 (WP_131099235.1, 578 aa), EKD16_RS17645 (WP_131099391.1, 620 aa)
  (2R)-2,3-dihydroxy-3-methylbutanoate = 3-methyl-2-oxobutanoate + H2O
- LeuA, Isopropylmalate synthase (COG0119; EC 2.3.3.13): EKD16_RS05660 (WP_131097420.1, 532 aa), EKD16_RS07440 (WP_131097713.1, 573 aa), EKD16_RS10770 (WP_131098262.1, 303 aa)
  3-methyl-2-oxobutanoate + acetyl-CoA + H2O = (2S)-2-isopropylmalate + CoA + H(+)
- LeuC, 3-isopropylmalate dehydratase large subunit (COG0065; EC 4.2.1.33): EKD16_RS05725 (WP_131097428.1, 465 aa)
  (2R,3S)-3-isopropylmalate = (2S)-2-isopropylmalate
- LeuD, 3-isopropylmalate dehydratase small subunit (COG0066; EC 4.2.1.33): EKD16_RS05730 (WP_131097429.1, 196 aa)
  (2R,3S)-3-isopropylmalate = (2S)-2-isopropylmalate
- IlvE, Branched-chain amino acid aminotransferase (COG0115; EC 2.6.1.42): EKD16_RS05655 (WP_131097419.1, 372 aa), EKD16_RS09225 (WP_131098004.1, 280 aa)
  L-leucine + 2-oxoglutarate = 4-methyl-2-oxopentanoate + L-glutamate
- AspB, Alanine aminotransferase (COG0436; EC 2.6.1.2): EKD16_RS03735 (WP_131101977.1, 371 aa), EKD16_RS04320 (WP_242677386.1, 384 aa), EKD16_RS06795 (WP_131097600.1, 436 aa), EKD16_RS20620 (WP_131100522.1, 402 aa)
  L-alanine + 2-oxoglutarate = pyruvate + L-glutamate
Not found in this genome: TyrB (COG1448)

Pathway or system: Isoleucine, leucine, valine biosynthesis.
